One subsystem of KBase model GCF_000316665.1, a genome-scale metabolic model of Rivularia sp. PCC 7116: 59 reactions and 61 genes.
The model file names no subsystems; reactions are grouped by the subsystem or pathway that their identifiers have in BiGG, VMH, KEGG or MetaCyc, so a group may be only a fragment of its pathway.

- H+ [extracellular space] + Adenosine [extracellular space] <=> H+ [cytosol] + Adenosine [cytosol]. ADNt2r, encoded by RIV7116_RS13155.
- H2O [cytosol] + ATP [cytosol] + Pb [cytosol] => ADP [cytosol] + Phosphate [cytosol] + H+ [cytosol] + Pb [extracellular space]. Lead (Pb+2) ABC transporter, encoded by RIV7116_RS08700 and RIV7116_RS33240 and RIV7116_RS14390 and RIV7116_RS08720 and RIV7116_RS16475.
- H2O [cytosol] + ATP [cytosol] + L-alanylglycine [extracellular space] => ADP [cytosol] + Phosphate [cytosol] + H+ [cytosol] + L-alanylglycine [cytosol]. oligopeptide-transporting ATPase (EC 3.6.3.23, 3.A.1.5.-), encoded by RIV7116_RS11460 or (RIV7116_RS09780 and RIV7116_RS18635) or (RIV7116_RS03930 and RIV7116_RS19735).
- H+ [extracellular space] + Deoxyuridine [extracellular space] <=> H+ [cytosol] + Deoxyuridine [cytosol]. deoxyuridine transport in via proton symport, encoded by RIV7116_RS13155.
- H2O [cytosol] + ATP [cytosol] + ala-L-Thr-L [extracellular space] => ADP [cytosol] + Phosphate [cytosol] + H+ [cytosol] + ala-L-Thr-L [cytosol]. Dipeptide transport via ABC system (ala-thr) (EC 3.A.1.5.-), encoded by RIV7116_RS11460 or (RIV7116_RS09780 and RIV7116_RS18635) or (RIV7116_RS03930 and RIV7116_RS19735).
- PPi [cytosol] + H+ [cytosol] => PPi [extracellular space] + H+ [extracellular space]. phosphate ABC transporter permease protein, encoded by RIV7116_RS15830.
- H2O [cytosol] + ATP [cytosol] + ala-L-glu-L [extracellular space] => ADP [cytosol] + Phosphate [cytosol] + H+ [cytosol] + ala-L-glu-L [cytosol]. Dipeptide transport via ABC system (ala-glu) (EC 3.A.1.5.-), encoded by RIV7116_RS11460 or (RIV7116_RS09780 and RIV7116_RS18635) or (RIV7116_RS03930 and RIV7116_RS19735).
- Phosphoenolpyruvate [cytosol] + Salicin [extracellular space] <=> Pyruvate [cytosol] + Salicin-6P [cytosol]. salicin transport via PEP:Pyr PTS, encoded by RIV7116_RS29540.
- H+ [extracellular space] + Inosine [extracellular space] <=> H+ [cytosol] + Inosine [cytosol]. INSt2r, encoded by RIV7116_RS13155.
- H+ [extracellular space] + Cytidine [extracellular space] <=> H+ [cytosol] + Cytidine [cytosol]. Transport of cytidine, extracellular, encoded by RIV7116_RS13155.
- H+ [extracellular space] + Thymidine [extracellular space] <=> H+ [cytosol] + Thymidine [cytosol]. Transport of thymidine, extracellular, encoded by RIV7116_RS13155.
- H2O [cytosol] + ATP [cytosol] + Cys-Gly [extracellular space] => ADP [cytosol] + Phosphate [cytosol] + H+ [cytosol] + Cys-Gly [cytosol]. oligopeptide-transporting ATPase (EC 3.6.3.23, 3.A.1.5.-), encoded by RIV7116_RS11460 or (RIV7116_RS09780 and RIV7116_RS18635) or (RIV7116_RS03930 and RIV7116_RS19735).
- NH3 [extracellular space] <=> NH3 [cytosol]. Ammonia transport via diffusion, encoded by RIV7116_RS18885 and RIV7116_RS18910.
- H2O [cytosol] + ATP [cytosol] + Gly-Met [extracellular space] => ADP [cytosol] + Phosphate [cytosol] + H+ [cytosol] + Gly-Met [cytosol]. oligopeptide-transporting ATPase (EC 3.6.3.23, 3.A.1.5.-), encoded by RIV7116_RS11460 or (RIV7116_RS09780 and RIV7116_RS18635) or (RIV7116_RS03930 and RIV7116_RS19735).
- 0.5 O2 [cytosol] + 2.5 H+ [cytosol] + Ubiquinol-8 [cytosol] => H2O [cytosol] + 2.5 H+ [extracellular space] + Ubiquinone-8 [cytosol]. cytochrome oxidase bo3 (ubiquinol-8: 2.5 protons), encoded by (RIV7116_RS26445 and RIV7116_RS26440) or RIV7116_RS17510.
- H+ [extracellular space] + Deoxyadenosine [extracellular space] <=> H+ [cytosol] + Deoxyadenosine [cytosol]. Transport of deoxyadenosine, extracellular, encoded by RIV7116_RS13155.
- H2O [cytosol] + ATP [cytosol] + ala-L-asp-L [extracellular space] => ADP [cytosol] + Phosphate [cytosol] + H+ [cytosol] + ala-L-asp-L [cytosol]. oligopeptide-transporting ATPase (EC 3.6.3.23, 3.A.1.5.-), encoded by RIV7116_RS11460 or (RIV7116_RS09780 and RIV7116_RS18635) or (RIV7116_RS03930 and RIV7116_RS19735).
- H+ [extracellular space] + Deoxycytidine [extracellular space] <=> H+ [cytosol] + Deoxycytidine [cytosol]. Transport of deoxycytidine, extracellular, encoded by RIV7116_RS13155.
- H2O [cytosol] + ATP [cytosol] + Gly-Phe [extracellular space] => ADP [cytosol] + Phosphate [cytosol] + H+ [cytosol] + Gly-Phe [cytosol]. Gly-Phe ABC transporters (EC 3.A.1.5.-), encoded by RIV7116_RS11460 or (RIV7116_RS09780 and RIV7116_RS18635) or (RIV7116_RS03930 and RIV7116_RS19735).
- H2O [cytosol] + ATP [cytosol] + Ferrichrome [extracellular space] => ADP [cytosol] + Phosphate [cytosol] + H+ [cytosol] + Ferrichrome [cytosol]. ferrichrome transport via ABC system, encoded by RIV7116_RS29815.
- H2O [cytosol] + ATP [cytosol] + Gly-Cys [extracellular space] => ADP [cytosol] + Phosphate [cytosol] + H+ [cytosol] + Gly-Cys [cytosol]. Gly-Cys ABC transporters (EC 3.A.1.5.-), encoded by RIV7116_RS11460 or (RIV7116_RS09780 and RIV7116_RS18635) or (RIV7116_RS03930 and RIV7116_RS19735).
- H+ [extracellular space] + Deoxyguanosine [extracellular space] <=> H+ [cytosol] + Deoxyguanosine [cytosol]. deoxyguanosine transport in via proton symport, encoded by RIV7116_RS13155.
- H2O [cytosol] + ATP [cytosol] + Gly-Gln [extracellular space] => ADP [cytosol] + Phosphate [cytosol] + H+ [cytosol] + Gly-Gln [cytosol]. oligopeptide-transporting ATPase (EC 3.6.3.23, 3.A.1.5.-), encoded by RIV7116_RS11460 or (RIV7116_RS09780 and RIV7116_RS18635) or (RIV7116_RS03930 and RIV7116_RS19735).
- H+ [extracellular space] + Deoxyinosine [extracellular space] <=> H+ [cytosol] + Deoxyinosine [cytosol]. deoxyinosine transport in via proton symport, encoded by RIV7116_RS13155.
- H2O [cytosol] + ATP [cytosol] + 2 Citrate [extracellular space] + fe3 [extracellular space] => ADP [cytosol] + Phosphate [cytosol] + H+ [cytosol] + 2 Citrate [cytosol] + fe3 [cytosol]. iron (III) dicitrate transport via ABC system, encoded by RIV7116_RS29920 and RIV7116_RS29910.
- H2O [cytosol] + ATP [cytosol] + Vitamin B12r [extracellular space] => ADP [cytosol] + Phosphate [cytosol] + H+ [cytosol] + Vitamin B12r [cytosol]. ATP phosphohydrolase (vitamin B12-importing) (EC 3.6.3.33), encoded by RIV7116_RS17995 and RIV7116_RS18000.
- Glycine [extracellular space] + Na+ [extracellular space] <=> Glycine [cytosol] + Na+ [cytosol]. glycine reversible transport via sodium symport, encoded by RIV7116_RS07175.
- H2O [cytosol] + ATP [cytosol] + Thyminose [extracellular space] => ADP [cytosol] + Phosphate [cytosol] + H+ [cytosol] + Thyminose [cytosol]. monosaccharide-transporting ATPase (EC 3.6.3.17), encoded by RIV7116_RS10355 and RIV7116_RS30240.
- Phosphate [cytosol] + H+ [cytosol] => Phosphate [extracellular space] + H+ [extracellular space]. Inorganic phosphate transporter (EC 2.A.20.-.-), encoded by RIV7116_RS15830.
- Zn2+ [cytosol] + H+ [extracellular space] + K+ [extracellular space] <=> Zn2+ [extracellular space] + H+ [cytosol] + K+ [cytosol]. ZN2t4, encoded by RIV7116_RS11035.
- H2O [cytosol] + ATP [cytosol] + Gly-Tyr [extracellular space] => ADP [cytosol] + Phosphate [cytosol] + H+ [cytosol] + Gly-Tyr [cytosol]. Gly-Try ABC transporters (EC 3.A.1.5.-), encoded by RIV7116_RS11460 or (RIV7116_RS09780 and RIV7116_RS18635) or (RIV7116_RS03930 and RIV7116_RS19735).
- H+ [cytosol] + Na+ [extracellular space] <=> H+ [extracellular space] + Na+ [cytosol]. Proton sodium antiport, encoded by (RIV7116_RS27770 and RIV7116_RS25930) or (RIV7116_RS29645 and RIV7116_RS09975 and RIV7116_RS15610 and RIV7116_RS12405 and RIV7116_RS15615) or (RIV7116_RS21570 and RIV7116_RS29645 and RIV7116_RS09975 and RIV7116_RS15610 and RIV7116_RS12405 and RIV7116_RS15615).
- Co2+ [cytosol] <=> Co2+ [extracellular space]. cobalt transport in/out via permease (no H+), encoded by RIV7116_RS15100.
- Cl- [cytosol] <=> Cl- [extracellular space]. chlorideion transport out via diffusion, encoded by RIV7116_RS32430.
- H2O [cytosol] + ATP [cytosol] + Ala-Leu [extracellular space] => ADP [cytosol] + Phosphate [cytosol] + H+ [cytosol] + Ala-Leu [cytosol]. oligopeptide-transporting ATPase (EC 3.6.3.23, 3.A.1.5.-), encoded by RIV7116_RS11460 or (RIV7116_RS09780 and RIV7116_RS18635) or (RIV7116_RS03930 and RIV7116_RS19735).
- H+ [extracellular space] + K+ [extracellular space] + Cd2+ [cytosol] <=> H+ [cytosol] + K+ [cytosol] + Cd2+ [extracellular space]. cadminum transport out via antiport, encoded by RIV7116_RS11035.
- H2O [cytosol] + ATP [cytosol] + gly-asp-L [extracellular space] => ADP [cytosol] + Phosphate [cytosol] + H+ [cytosol] + gly-asp-L [cytosol]. oligopeptide-transporting ATPase (EC 3.6.3.23), encoded by RIV7116_RS11460 or (RIV7116_RS09780 and RIV7116_RS18635) or (RIV7116_RS03930 and RIV7116_RS19735).
- H2O [cytosol] + ATP [cytosol] + Fe(III)dicitrate [extracellular space] => ADP [cytosol] + Phosphate [cytosol] + H+ [cytosol] + Fe(III)dicitrate [cytosol]. Fe(III)dicitrate-ABC transport (EC 3.6.3.34, 7.2.2.r), encoded by RIV7116_RS29920 and RIV7116_RS29910.
- H+ [extracellular space] + Nitrate [extracellular space] <=> H+ [cytosol] + Nitrate [cytosol]. nitrate transport in via proton symport, encoded by RIV7116_RS30265 and RIV7116_RS02655.
- H2O [cytosol] + ATP [cytosol] + gly-pro-L [extracellular space] => ADP [cytosol] + Phosphate [cytosol] + H+ [cytosol] + gly-pro-L [cytosol]. Dipeptide transport via ABC system (gly-pro-L) (EC 3.A.1.5.-), encoded by RIV7116_RS11460 or (RIV7116_RS09780 and RIV7116_RS18635) or (RIV7116_RS03930 and RIV7116_RS19735).
- Sulfate [extracellular space] + H+ [extracellular space] <=> Sulfate [cytosol] + H+ [cytosol]. sulfate transport in via proton symport (EC 2.A.53.-.-), encoded by RIV7116_RS32320 and RIV7116_RS32310 and RIV7116_RS00365 and RIV7116_RS32325 and RIV7116_RS15605.
- 0.5 O2 [cytosol] + 6 H+ [cytosol] + 2 Cytochrome c2+ [cytosol] <=> H2O [cytosol] + 4 H+ [extracellular space] + 2 Cytochrome c3+ [cytosol]. cytochrome-c oxidase (H+/e- = 2) (EC 1.9.3.1), encoded by RIV7116_RS15680 and RIV7116_RS31560 and RIV7116_RS01325 and RIV7116_RS01315 and RIV7116_RS15650 and RIV7116_RS15690 and RIV7116_RS01320 and RIV7116_RS15640 and RIV7116_RS15685 and RIV7116_RS31555 and RIV7116_RS15645 and RIV7116_RS31565.
- H2O [cytosol] + ATP [cytosol] + D-Ribose [cytosol] => ADP [cytosol] + Phosphate [cytosol] + H+ [cytosol] + D-Ribose [extracellular space]. D-ribose transport out via ABC system (EC 3.A.1.2.-), encoded by RIV7116_RS10355 and RIV7116_RS30240.
- H2O [cytosol] + ATP [cytosol] + Gly-Leu [extracellular space] => ADP [cytosol] + Phosphate [cytosol] + H+ [cytosol] + Gly-Leu [cytosol]. Gly-Leu ABC transporters (EC 3.A.1.5.-), encoded by RIV7116_RS11460 or (RIV7116_RS09780 and RIV7116_RS18635) or (RIV7116_RS03930 and RIV7116_RS19735).
- H2O [cytosol] + ATP [cytosol] + BIOT [extracellular space] => ADP [cytosol] + Phosphate [cytosol] + H+ [cytosol] + BIOT [cytosol]. Biotin ABC transporter, encoded by RIV7116_RS02725.
- H2O [cytosol] + ATP [cytosol] + Mn2+ [extracellular space] => ADP [cytosol] + Phosphate [cytosol] + Mn2+ [cytosol] + H+ [cytosol]. ABC-type manganese permease complex (EC 3.6.3.35, 3.A.1.15.-, 7.2.2.c), encoded by RIV7116_RS14560 and RIV7116_RS10945 and RIV7116_RS14555 and RIV7116_RS10950.
- O2 [extracellular space] <=> O2 [cytosol]. O2 transport via diffusion, no gene assigned.
- H2O [cytosol] + ATP [cytosol] + Vitamin B12 [extracellular space] => ADP [cytosol] + Phosphate [cytosol] + H+ [cytosol] + Vitamin B12 [cytosol]. Vitamin ABC transport, encoded by RIV7116_RS17995 and RIV7116_RS18000.
- H2O [cytosol] + ATP [cytosol] + gly-glu-L [extracellular space] => ADP [cytosol] + Phosphate [cytosol] + H+ [cytosol] + gly-glu-L [cytosol]. Dipeptide transport via ABC system (gly-glu), encoded by RIV7116_RS11460 or (RIV7116_RS09780 and RIV7116_RS18635) or (RIV7116_RS03930 and RIV7116_RS19735).
- H2O [cytosol] + ATP [cytosol] + Ala-Gln [extracellular space] => ADP [cytosol] + Phosphate [cytosol] + H+ [cytosol] + Ala-Gln [cytosol]. oligopeptide-transporting ATPase (EC 3.6.3.23, 3.A.1.5.-), encoded by RIV7116_RS11460 or (RIV7116_RS09780 and RIV7116_RS18635) or (RIV7116_RS03930 and RIV7116_RS19735).
- H2O [cytosol] + ATP [cytosol] + met-L-ala-L [extracellular space] => ADP [cytosol] + Phosphate [cytosol] + H+ [cytosol] + met-L-ala-L [cytosol]. Dipeptide transport via ABC system (met-ala) (EC 3.A.1.5.-), encoded by RIV7116_RS11460 or (RIV7116_RS09780 and RIV7116_RS18635) or (RIV7116_RS03930 and RIV7116_RS19735).
- H2O [cytosol] + ATP [cytosol] + gly-asn-L [extracellular space] => ADP [cytosol] + Phosphate [cytosol] + H+ [cytosol] + gly-asn-L [cytosol]. Dipeptide transport via ABC system (gly-asn) (EC 3.A.1.5.-), encoded by RIV7116_RS11460 or (RIV7116_RS09780 and RIV7116_RS18635) or (RIV7116_RS03930 and RIV7116_RS19735).
- H2O [cytosol] + ATP [cytosol] + Ala-His [extracellular space] => ADP [cytosol] + Phosphate [cytosol] + H+ [cytosol] + Ala-His [cytosol]. oligopeptide-transporting ATPase (EC 3.6.3.23, 3.A.1.5.-), encoded by RIV7116_RS11460 or (RIV7116_RS09780 and RIV7116_RS18635) or (RIV7116_RS03930 and RIV7116_RS19735).
- CO2 [extracellular space] <=> CO2 [cytosol]. CO2 transporter via diffusion, no gene assigned.
- 4-Hydroxy-benzylalcohol [cytosol] => 4-Hydroxy-benzylalcohol [extracellular space]. transport of 4-hydroxybenzyl alcohol [extraorganism-cytosol](passive), no gene assigned.
- H2O [cytosol] + ATP [cytosol] + Cu2+ [extracellular space] => ADP [cytosol] + Phosphate [cytosol] + Cu2+ [cytosol] + H+ [cytosol]. Copper transport via ABC system, encoded by RIV7116_RS08700 and RIV7116_RS33240 and RIV7116_RS14390 and RIV7116_RS08720 and RIV7116_RS16475.
- H2O [cytosol] + ATP [cytosol] + Cu2+ [cytosol] => ADP [cytosol] + Phosphate [cytosol] + Cu2+ [extracellular space] + H+ [cytosol]. Copper-transporting ATPase (EC 3.6.3.-, 3.6.3.4, 3.A.3.-.-), encoded by RIV7116_RS08700 and RIV7116_RS33240 and RIV7116_RS14390 and RIV7116_RS08720 and RIV7116_RS16475.
- H2O [cytosol] + ATP [cytosol] + Mg [extracellular space] => ADP [cytosol] + Phosphate [cytosol] + H+ [cytosol] + Mg [cytosol]. Mg2+-importing ATPase (EC 3.6.3.2, 7.2.2.m), no gene assigned.
- Mg [cytosol] <=> Mg [extracellular space]. magnesium transport in/out via permease (no H+) (EC 1.A.35.-.-), encoded by RIV7116_RS15100.

Subsystem: Transport